Homologous recombination - Methylacidimicrobium sp. AP8
KEGG pathway meap03440
Organism: Methylacidimicrobium sp. AP8 (Prokaryotes > Bacteria > Verrucomicrobiota > Methylacidimicrobium)
Projected from a reference pathway through KEGG orthologs, so not all of it need apply to this organism.
Class: Genetic Information Processing > Replication and repair

Homologous recombination (HR) is essential for the accurate repair of DNA double-strand breaks (DSBs), potentially lethal lesions. HR takes place in the late S-G2 phase of the cell cycle and involves the generation of a single-stranded region of DNA, followed by strand invasion, formation of a Holliday junction, DNA synthesis using the intact strand as a template, branch migration and resolution. It is investigated that RecA/Rad51 family proteins play a central role. The breast cancer susceptibility protein Brca2 and the RecQ helicase BLM (Bloom syndrome mutated) are tumor suppressors that maintain genome integrity, at least in part, through HR.

Genes
  MTHMO_2026: Exonuclease RecJ [K07462; EC 3.1.-.-]
  ssb (MTHMO_1106): Single-stranded DNA-binding protein [K03111]
  recO (MTHMO_2116): DNA repair protein RecO [K03584]
  recR (MTHMO_0909): gap repair protein [K06187]
  recA (MTHMO_1003): DNA strand exchange and recombination protein with protease and nuclease activity [K03553]
  ruvA (MTHMO_2144): Holliday junction ATP-dependent DNA helicase RuvA [K03550]
  ruvB (MTHMO_2143): ATP-dependent DNA helicase, component of RuvABC resolvasome [K03551; EC 5.6.2.4]
  ruvC (MTHMO_2145): Crossover junction endodeoxyribonuclease RuvC [K01159; EC 3.1.21.10]
  recD (MTHMO_0856): putative exodeoxyribonuclease V alpha chain [K03581; EC 3.1.11.5]
  dnaE (MTHMO_0941): DNA polymerase III subunit alpha [K02337; EC 2.7.7.7]
  MTHMO_0004: Beta sliding clamp [K02338; EC 2.7.7.7]
  dnaX (MTHMO_0911): DNA polymerase III subunit gamma/tau [K02343; EC 2.7.7.7]
  MTHMO_0732: putative DNA polymerase III, delta subunit [K02340; EC 2.7.7.7]
  MTHMO_1073: DNA polymerase-3 subunit delta [K02341; EC 2.7.7.7]
  priA (MTHMO_0053): Primosomal protein N' [K04066; EC 5.6.2.4]
